D4A6K8
Organism: Rattus norvegicus (translated from human by orthology)
Evidence: text mining, prediction, high-throughput screens or automatic expansion of pathway diagrams; not curated as such by hand
Identifier: D4A6K8

Text-mined or predicted regulation:
Runx1 regulates transcription of D4A6K8 [PAZAR, DoRothEA confidence D; PMID 20019798]
Transcription factors without a cited paper, each regulates transcription of D4A6K8: A0A8I5ZMQ8, Foxa1, Hnf4a, Tal1 [PAZAR, DoRothEA confidence D]; A0A8I6AKC1, Atf2, Bach2, Batf, Gtf2b, Lhx2, Mafb, Maff, Nme2, Pax8, Pdx1, Sox11, Terf1, Terf2 [ReMap, DoRothEA confidence D]; Rbpj [ARACNe-GTEx, ReMap, DoRothEA confidence C]; Spi1 [PAZAR, ReMap, DoRothEA confidence B]